Organism: Denitromonas halophila. Proteins placed by automatic annotation (unreviewed entries).

Other members. Genes: FHP91_18945 (A0A557QGE4)

Pathway: nitrate reduction (assimilation) (nitrogen metabolism) in Denitromonas halophila.
